One subsystem of EMBL GEMs Thermosipho affectus ik275mar, a genome-scale metabolic model of Thermosipho affectus ik275mar: 6 reactions and 9 genes.
The model file names no subsystems; reactions are grouped by the subsystem or pathway that their identifiers have in BiGG, VMH, KEGG or MetaCyc, so a group may be only a fragment of its pathway.

- H+ + Indolepyruvate <-> CO2 + Indole 3 acetaldehyde in the cytosol. Indole 3 pyruvate decarboxylase (EC 4.1.1.74), no gene assigned.
- 2-Oxoglutarate + L-Phenylalanine <-> L-Glutamate + Phenylpyruvate in the cytosol. Phenylalanine transaminase (EC 2.6.1.9), encoded by WP_075666278.1 or WP_077197868.1 or WP_077198037.1 or WP_077198289.1.
- 2-Oxoglutarate + L-Tyrosine <-> 3-(4-Hydroxyphenyl)pyruvate + L-Glutamate in the cytosol. Tyrosine transaminase (EC 2.6.1.1, 2.6.1.5, 2.6.1.57), encoded by WP_075666278.1 or WP_077197868.1 or WP_077198037.1 or WP_077198289.1.
- 3-(4-Hydroxyphenyl)pyruvate + Coenzyme A + Ferredoxin (oxidized form 4:2) <-> CO2 + H+ + 4 Hydroxyphenylacetyl CoA C29H42N7O18P3S + Ferredoxin (reduced form 4:2) in the cytosol. Indolepyruvate ferredoxin oxidoreductase (hydroxyphenylpyvurate), encoded by WP_075665344.1 and WP_075665346.1 and WP_077197865.1 and WP_077197866.1.
- Coenzyme A + Phenylpyruvate + Ferredoxin (oxidized form 4:2) <-> CO2 + H+ + Phenylacetyl-CoA + Ferredoxin (reduced form 4:2) in the cytosol. Indolepyruvate ferredoxin oxidoreductase (phenylpyvurate), encoded by WP_075665344.1 and WP_075665346.1 and WP_077197865.1 and WP_077197866.1.
- Indole + L-Serine -> H2O + L-Tryptophan in the cytosol. Tryptophan synthase (indole) (EC 4.2.1.20), encoded by WP_077198224.1.

Subsystem: Tyrosine, Tryptophan, and Phenylalanine Metabolism